Butanoate metabolism in Salinibacillus xinjiangensis

Class: Lipid metabolism. Proteins placed by automatic annotation (unreviewed entries).

Other members. Genes: GH754_07830 (A0A6G1X5J1)
